Path2Models BMID000000140835: Phenylalanine, tyrosine and tryptophan biosynthesis
Organism: Zea mays
30 reactions and 44 genes.
The model assigns no subsystems; reactions are grouped by the KEGG pathway of their KEGG reaction, so a group may be only a fragment of its pathway. Arrows are two-way because the pipeline did not curate directions.

1. L-tyrosine:2-oxoglutarate aminotransferase, EC 2.6.1.1, 2.6.1.5, 2.6.1.57, 2.6.1.9
   2-oxoglutarate + L-tyrosine zwitterion <=> 3-(4-hydroxyphenyl)pyruvate + L-glutamate  (intracellular)
   Genes: LOC100191283 or LOC100191816 or LOC100193424 or LOC100279205 or LOC100279999 or LOC100273311 or LOC100274119 or LOC100274472 or LOC100276531 or LOC100282625 or LOC100191987

2. L-Tyrosine:oxygen oxidoreductase (deaminating), EC 1.4.3.2
   H(+) + H2O + dioxygen + L-tyrosine zwitterion <=> H(+) + NH4(+) + 3-(4-hydroxyphenyl)pyruvate + hydrogen peroxide  (intracellular)
   Genes: LOC100191283 or LOC100191816 or LOC100191987 or LOC100193424 or LOC100273311 or LOC100274119 or LOC100279205 or LOC100279999 or LOC100282625

3. L-tyrosine:pyruvate aminotransferase, EC 2.6.1.58
   pyruvate + L-tyrosine zwitterion <=> 3-(4-hydroxyphenyl)pyruvate + L-alanine zwitterion  (intracellular)
   Genes: LOC100191283 or LOC100191816 or LOC100191987 or LOC100193424 or LOC100273311 or LOC100274119 or LOC100279205 or LOC100279999 or LOC100282625

4. L-phenylalanine:pyruvate aminotransferase, EC 2.6.1.58
   pyruvate + L-phenylalanine <=> keto-phenylpyruvate + L-alanine zwitterion  (intracellular)
   Genes: LOC100191283 or LOC100191816 or LOC100191987 or LOC100193424 or LOC100273311 or LOC100274119 or LOC100279205 or LOC100279999 or LOC100282625

5. L-Phenylalanine:2-oxoglutarate aminotransferase, EC 2.6.1.1, 2.6.1.24, 2.6.1.42, 2.6.1.5, 2.6.1.57, 2.6.1.58, 2.6.1.60, 2.6.1.7, 2.6.1.9
   2-oxoglutarate + L-phenylalanine <=> keto-phenylpyruvate + L-glutamate  (intracellular)
   Genes: LOC100191987 or LOC100191283 or LOC100191816 or LOC100193424 or LOC100279205 or LOC100279999 or LOC100273311 or LOC100274119 or LOC100274472 or LOC100276531 or LOC100282625

6. Chorismate pyruvate-lyase (amino-accepting), EC 4.1.3.27
   H(+) + anthranilate + pyruvate + L-glutamate <=> chorismate(2-) + L-glutamine zwitterion  (intracellular)
   Genes: LOC542286 or LOC100383739 or LOC606722

7. 5-O-(1-Carboxyvinyl)-3-phosphoshikimate phosphate-lyase (chorismate-forming), EC 4.2.3.5
   chorismate(2-) + phosphate <=> 5-O-(1-carboxylatovinyl)-3-phosphonatoshikimate  (intracellular)
   Genes: LOC100272984 or LOC100282199

8. chorismate pyruvate-lyase (amino-accepting; anthranilate-forming), EC 4.1.3.27
   H(+) + anthranilate + H2O + pyruvate <=> NH4(+) + chorismate(2-)  (intracellular)
   Genes: LOC542286 or LOC100383739 or LOC606722

9. Chorismate pyruvatemutase, EC 5.4.99.5
   chorismate(2-) <=> prephenate  (intracellular)
   Genes: LOC100191856 or LOC100272431 or LOC100279511

10. prephenate hydro-lyase (decarboxylating; phenylpyruvate-forming), EC 1.3.1.12, 4.2.1.51, 4.2.1.91
   H(+) + prephenate <=> CO(2) + H2O + keto-phenylpyruvate  (intracellular)
   Genes: LOC100193934 or LOC100273905 or LOC100279620 or LOC100281744

11. 1-(2-Carboxyphenylamino)-1-deoxy-D-ribulose-5-phosphate carboxy-lyase(cyclizing), EC 4.1.1.48
   H(+) + 1-(2-carboxylatophenylamino)-1-deoxy-D-ribulose 5-phosphate(3-) <=> CO(2) + H2O + (1S,2R)-1-C-(indol-3-yl)glycerol 3-phosphate(2-)  (intracellular)
   Genes: LOC100272983 or LOC100274566 or LOC100286258 or LOC100286258

12. L-serine hydro-lyase [adding 1-C-(indol-3-yl)glycerol 3-phosphate; L-tryptophan and glyceraldehyde-3-phosphate-forming], EC 4.2.1.20
   H2O + D-glyceraldehyde 3-phosphate + L-tryptophan zwitterion <=> L-serine + (1S,2R)-1-C-(indol-3-yl)glycerol 3-phosphate(2-)  (intracellular)
   Genes: LOC100170238 or LOC100170238 or LOC541855

13. (1S,2R)-1-C-(indol-3-yl)glycerol 3-phosphate D-glyceraldehyde-3-phosphate-lyase, EC 4.1.2.8, 4.2.1.20
   indole + D-glyceraldehyde 3-phosphate <=> (1S,2R)-1-C-(indol-3-yl)glycerol 3-phosphate(2-)  (intracellular)
   Genes: LOC100170238 or LOC100170238 or LOC541855 or LOC100273163 or LOC542117

14. L-serine hydro-lyase (adding indole; L-tryptophan-forming), EC 4.2.1.122, 4.2.1.20
   H2O + L-tryptophan zwitterion <=> indole + L-serine  (intracellular)
   Genes: LOC100170238 or LOC100170238 or LOC541855

15. L-arogenate hydro-lyase (decarboxylating; L-phenylalanine-forming), EC 4.2.1.51, 4.2.1.91
   H(+) + L-arogenate(1-) <=> CO(2) + H2O + L-phenylalanine  (intracellular)
   Genes: LOC100193934 or LOC100273905 or LOC100279620 or LOC100281744

16. L-arogenate:NADP+ oxidoreductase, EC 1.3.1.43, 1.3.1.78, 1.3.1.79
   CO(2) + NADPH + L-tyrosine zwitterion <=> NADP(+) + L-arogenate(1-)  (intracellular)
   Genes: LOC100281038

17. L-arogenate:2-oxoglutarate aminotransferase, EC 2.6.1.57, 2.6.1.78
   oxaloacetate + L-arogenate(1-) <=> L-aspartate(1-) + prephenate  (intracellular)
   Genes: LOC100274472 or LOC100276531

18. L-arogenate:2-oxoglutarate aminotransferase, EC 2.6.1.79
   2-oxoglutarate + L-arogenate(1-) <=> prephenate + L-glutamate  (intracellular)
   Genes: LOC100274472 or LOC100276531

19. L-arogenate:NAD+ oxidoreductase, EC 1.3.1.43, 1.3.1.79
   NADH(2-) + CO(2) + L-tyrosine zwitterion <=> L-arogenate(1-) + NAD(+)  (intracellular)
   Genes: LOC100281038

20. L-phenylalanine:NAD+ oxidoreductase (deaminating), EC 1.4.1.20, 1.4.1.9
   H2O + NAD(+) + L-phenylalanine <=> H(+) + NADH(2-) + NH4(+) + keto-phenylpyruvate  (intracellular)
   Genes: LOC100191283 or LOC100191816 or LOC100191987 or LOC100193424 or LOC100273311 or LOC100274119 or LOC100279205 or LOC100279999 or LOC100282625

21. shikimate:NAD+ 3-oxidoreductase, EC 1.1.1.-, 1.1.1.25, 1.1.1.282
   H(+) + NADH(2-) + 3-Dehydroshikimate <=> shikimate + NAD(+)  (intracellular)
   Genes: LOC100191894 or LOC100272333 or LOC100285997

22. ATP:shikimate 3-phosphotransferase, EC 2.7.1.71
   H(+) + 3-phosphoshikimate + ADP <=> ATP + shikimate  (intracellular)
   Genes: LOC100191326 or LOC100283304 or LOC100286040

23. Shikimate:NADP+ 3-oxidoreductase, EC 1.1.1.25, 1.1.1.282
   H(+) + NADPH + 3-Dehydroshikimate <=> NADP(+) + shikimate  (intracellular)
   Genes: LOC100191894 or LOC100272333 or LOC100285997

24. Shikimate:pyrroloquinoline-quinone 3-oxidoreductase, EC 1.1.5.8, 1.1.99.25
   3-Dehydroshikimate + pyrroloquinoline quinol(3-) <=> pyrroloquinoline quinone + shikimate  (intracellular)
   Genes: LOC100191894 or LOC100272333 or LOC100285997

25. L-Phenylalanine:oxygen oxidoreductase (deaminating), EC 1.4.3.2
   H2O + dioxygen + L-phenylalanine <=> NH4(+) + keto-phenylpyruvate + hydrogen peroxide  (intracellular)
   Genes: LOC100191283 or LOC100191816 or LOC100191987 or LOC100193424 or LOC100273311 or LOC100274119 or LOC100279205 or LOC100279999 or LOC100282625

26. Phosphoenolpyruvate:D-erythrose-4-phosphate C-(1-carboxyvinyl)transferase (phosphate hydrolysing, 2-carboxy-2-oxoethyl-forming), EC 2.5.1.54, 4.1.2.15
   H2O + D-erythrose 4-phosphate(2-) + phosphoenolpyruvate <=> 7-phospho-2-dehydro-3-deoxy-D-arabino-heptonate + phosphate  (intracellular)
   Genes: LOC100272293 or LOC100284499

27. 2-Dehydro-3-deoxy-D-arabino-heptonate 7-phosphate phosphate-lyase (cyclyzing), EC 4.2.3.4, 4.6.1.3
   (-)-3-dehydroquinate + phosphate <=> 7-phospho-2-dehydro-3-deoxy-D-arabino-heptonate  (intracellular)
   Genes: LOC100272979 or LOC100283288

28. N-(5-Phospho-D-ribosyl)anthranilate:pyrophosphate phosphoribosyl-transferase, EC 2.4.2.18
   anthranilate + 5-phosphoribosyl diphosphate <=> diphosphate(3-) + N-(5-phosphonato-beta-D-ribosyl)anthranilate  (intracellular)
   Genes: LOC100192060

29. N-(5-Phospho-beta-D-ribosyl)anthranilate ketol-isomerase, EC 5.3.1.24
   N-(5-phosphonato-beta-D-ribosyl)anthranilate <=> 1-(2-carboxylatophenylamino)-1-deoxy-D-ribulose 5-phosphate(3-)  (intracellular)
   Genes: LOC100194071 or LOC100274239

30. 3-Dehydroquinate hydro-lyase, EC 4.2.1.10
   H2O + 3-Dehydroshikimate <=> (-)-3-dehydroquinate  (intracellular)
   Genes: LOC100191894 or LOC100272333 or LOC100285997

Genes: LOC100191283, LOC100191816, LOC100193424, LOC100279205, LOC100279999, LOC100273311, LOC100274119, LOC100274472, LOC100276531, LOC100282625, LOC100191987, LOC100170238, LOC541855, LOC100272293, LOC100284499, LOC100272984, LOC100282199, LOC100273163, LOC542117, LOC100272983, LOC100274566, LOC100286258, LOC100194071, LOC100274239, LOC100192060, LOC542286, LOC100383739, LOC606722, LOC100191856, LOC100272431, LOC100279511, LOC100193934, LOC100273905, LOC100279620, LOC100281744, LOC100191326, LOC100283304, LOC100286040, LOC100191894, LOC100272333, LOC100285997, LOC100272979, LOC100283288, LOC100281038